# Protein biosynthesis > aminoacyl-tRNA synthetase activities > phenylalanine-tRNA ligase heterodimer

Organism: Oropetium thomaeum
Source: MapMan bin assignment (PLAZA 5.0)

Protein biosynthesis > aminoacyl-tRNA synthetase activities > phenylalanine-tRNA ligase heterodimer > subunit alpha (2):
Ot_Chr1_g04300, Ot_Chr3_gn33900

Protein biosynthesis > aminoacyl-tRNA synthetase activities > phenylalanine-tRNA ligase heterodimer > subunit beta (1):
Ot_Chr10_g24154

Identifier: 17.2.16
Parent bin: Protein biosynthesis > aminoacyl-tRNA synthetase activities
Child terms with annotated genes: Protein biosynthesis > aminoacyl-tRNA synthetase activities > phenylalanine-tRNA ligase heterodimer > subunit alpha (2); Protein biosynthesis > aminoacyl-tRNA synthetase activities > phenylalanine-tRNA ligase heterodimer > subunit beta (1)
